xyloglucan biosynthesis

Organism: Triticum urartu
Source: WheataCyc enzyme list, placed on PMN pathways by enzyme name (computationally predicted pathway/genome database)

Reaction steps:
1. UDP-α-D-glucose + a 1,4-β-D-glucan => a 1,4-β-D-glucan + UDP (EC 2.4.1.168; RXN-12419)
   no enzyme is linked to this step in the database
2. a 1,4-β-D-glucan + UDP-α-D-xylose => a GXGG xylogulcan + UDP (EC 2.4.2.39; RXN-9461)
   enzyme: xyloglucan 6-xylosyltransferase, encoded by TuG1812G0100003518.01, TuG1812G0100003739.01, TuG1812G0300000028.01, TuG1812G0700004017.01, TuG1812G0400002227.01, TuG1812G0400002252.01, TuG1812G0600002414.01, TuG1812U0000024700.01, TuG1812G0400003437.01, TuG1812G0600003175.01, TuG1812G0500004277.01, TuG1812G0500001280.01, TuG1812G0300003498.01, TuG1812G0500005619.01, TuG1812G0500005680.01
3. a GXGG xylogulcan + 2 UDP-α-D-xylose => an XXXG xylogulcan + 2 UDP + 2 H+ (EC 2.4.2.39; RXN-12415)
   enzyme: xyloglucan 6-xylosyltransferase, encoded by TuG1812G0100003518.01, TuG1812G0100003739.01, TuG1812G0300000028.01, TuG1812G0700004017.01, TuG1812G0400002227.01, TuG1812G0400002252.01, TuG1812G0600002414.01, TuG1812U0000024700.01, TuG1812G0400003437.01, TuG1812G0600003175.01, TuG1812G0500004277.01, TuG1812G0500001280.01, TuG1812G0300003498.01, TuG1812G0500005619.01, TuG1812G0500005680.01
4. UDP-α-D-galactose + an XXXG xylogulcan => an XXLG xylogulcan + UDP (RXN-9462)
   enzyme: xyloglucan galactosyltransferase, encoded by TuG1812G0300000216.01, TuG1812G0300000217.01, TuG1812G0300000222.01, TuG1812G0300000223.01, TuG1812G0300004512.01, TuG1812S0001344000.01, TuG1812G0400003387.01, TuG1812G0400003388.01, TuG1812G0400003397.01, TuG1812U0000111900.01, TuG1812G0200002389.01, TuG1812G0200003164.01, TuG1812G0100002494.01, TuG1812G0200004337.01, TuG1812G0200004503.01
5. UDP-α-D-galactose + an XXLG xylogulcan => an XLLG xylogulcan + UDP (RXN-12418)
   no enzyme is linked to this step in the database
6. GDP-β-L-fucose + an XLLG xylogulcan => an XLFG xylogulcan + GDP + H+ (EC 2.4.1; RXN-9463)
   no enzyme is linked to this step in the database

Genes (30): TuG1812G0100003518.01, TuG1812G0100003739.01, TuG1812G0300000028.01, TuG1812G0700004017.01, TuG1812G0400002227.01, TuG1812G0400002252.01, TuG1812G0600002414.01, TuG1812U0000024700.01, TuG1812G0400003437.01, TuG1812G0600003175.01, TuG1812G0500004277.01, TuG1812G0500001280.01, TuG1812G0300003498.01, TuG1812G0500005619.01, TuG1812G0500005680.01, TuG1812G0300000216.01, TuG1812G0300000217.01, TuG1812G0300000222.01, TuG1812G0300000223.01, TuG1812G0300004512.01, TuG1812S0001344000.01, TuG1812G0400003387.01, TuG1812G0400003388.01, TuG1812G0400003397.01, TuG1812U0000111900.01, TuG1812G0200002389.01, TuG1812G0200003164.01, TuG1812G0100002494.01, TuG1812G0200004337.01, TuG1812G0200004503.01

Identifier: PWY-5936
Pathway class: Polysaccharide Biosynthesis
Evidence in the reference record: experimental
References: PMID 17011813, 12837954, 12032363

Summary (from the reference record of this pathway):
General Background Xyloglucan is the major component of the hemicellulose in cell walls of dicotyledon type I and non-graminaceous monocotyledons plants. It also exists in some seeds of trees growing in the tropical zone. Xyloglucan interacts with cellulose microfibrils via hydrogen bonds to form a structural network that is assumed to play a key role in cell wall integrity. Cross-linking between the xyloglucan chains is a major factor in the stability of the resulting three-dimensional matrix. Xyloglucan has a backbone of β-1,4-linked glucose residues, most of which are substituted in C-6 by α-D-xylosyl residues [PMID 8252539]. Some of the xylosyl residues are further substituted by (1,2)-β-D-galactosyl residues, and some of the galactosyl residues are capped by (1,2)-α-L-fucose [PMID 12837954, 17011813]. A common terminology uses G for basic non-substituted glucosyl units within a xylosylglycan, X for glucose residues substituted by α-D-xylose, L for glucose residues substituted by α-D-xylose and β-D-galactose, and F for glucose residues substituted by α-D-xylose, β-D-galactose and α-L-fucose. Fucosyl residues are typically absent from seed xyloglucans but present on the xyloglucans in the vegatative portions of the same plant. Most xylosylglucans consist of repeating heptasaccharide XXXG units. The average molecular weight of xyloglucan is more than 50 000. About This Pathway The biosynthesis of xyloglucan is still not well understood. It is well established that xyloglucan is assembled within Golgi stacks and transported in Golgi-derived vesicles to the cell wall. The glucan synthase that is involved in xyloglucan synthesis is likely encoded by AT3G28180 gene, characterized from Nasturtium and Arabidopsis [PMID 17488821]. Three xyloglucan 6-xylosyltransferase enzymes that catalyze the transfer of xylose from UDP-α-D-xylose onto β(1,4)-linked glucan chains have been reported from Arabidopsis thaliana [PMID 12032363, 16982611, 18557833]. Two of the enzymes (AT3G62720 and AT4G02500) were shown to preferentially add one xylose to unsubstituted glucans at the second position from the non-reducing end. When using cellohexaose (GGGGGG), the preferred substrate, the enzymes produced mostly GGXGGG, with GGXXGG also formed after long incubations with a high substrate ratio [PMID 16982611]. While the activity of the third enzyme, AT1G74380, has not been well characterized, it has been shown that a mutant lacking it shows a reduced xyloglucan content [PMID 18557833]. A xyloglucan galactosyltransferase (AT2G20370) that attaches an α-L-D-galactose residue specifically to the third xylose residue within the XXXG core structure has been reported from Arabidopsis [PMID 12837954]. Other galactosyltransferases may be necessary for galactosylation of other opsitions [PMID 15020758]. Finally, the Arabidopsis xyloglucan α-1,2-fucosyltransferase (AT2G03220) that attaches an α-L-fucose residue to the third xylose residue within the XXXG core structure has been identified and characterized [PMID 11854459].
